# DNA damage response > nucleotide excision repair (NER) > XPF-ERCC1 DNA repair endonuclease complex

Organism: Solanum lycopersicum
Source: MapMan bin assignment (PLAZA 5.0)

DNA damage response > nucleotide excision repair (NER) > XPF-ERCC1 DNA repair endonuclease complex > endonuclease component XPF (1):
- LOC101249845 (DNA repair endonuclease UVH1)

DNA damage response > nucleotide excision repair (NER) > XPF-ERCC1 DNA repair endonuclease complex > scaffolding component ERCC1 (1):
- LOC101261110 (DNA excision repair protein ERCC-1)

Identifier: 14.6.4
Parent bin: DNA damage response > nucleotide excision repair (NER)
Child terms with annotated genes: DNA damage response > nucleotide excision repair (NER) > XPF-ERCC1 DNA repair endonuclease complex > endonuclease component XPF (1); DNA damage response > nucleotide excision repair (NER) > XPF-ERCC1 DNA repair endonuclease complex > scaffolding component ERCC1 (1)
